pAo_NRRL_3488 (panAsp-GEM): Sterigmatocystin/Aflatoxin biosynthesis
Organism: Aspergillus oryzae
18 reactions and 17 genes.

- acetyl-CoA + 9 malonyl-CoA + oxygen => norsolorinic acid in the cytoplasm. Fatty acid synthase, encoded by cluster_257 or cluster_345 or cluster_488.
- NADPH + norsolorinic acid => averantin + NADP(+) in the cytoplasm. Norsolorinic acid reductase (EC 1.1.1.-), encoded by cluster_10133 or cluster_833.
- averantin + NADPH + oxygen => H2O + 5-hydroxyaverantin + NADP(+) in the cytoplasm. cytochrome P450 monooxygenase (EC 1.14.-.-), encoded by cluster_2504 or cluster_5751 or cluster_833.
- 5-hydroxyaverantin + NAD(+) + S-adenosyl-L-methionine => averufin + NADH in the cytoplasm. Short-chain alcohol dehydrogenases, encoded by cluster_13407.
- averufin + oxygen => versiconal hemiacetal acetate in the cytoplasm. Sterigmatocystin biosynthesis protein stcO, encoded by cluster_4077.
- H2O + versiconal hemiacetal acetate => S-adenosyl-L-methionine + versiconal in the cytoplasm. Sterigmatocystin biosynthesis lipase/esterase STCI, encoded by cluster_833.
- 6-demethylsterigmatocystin + S-adenosyl-L-methionine => S-adenosyl-L-homocysteine + sterigmatocystin in the cytoplasm. Demethylsterigmatocystin 6-O-methyltransferase (EC 2.1.1.109), encoded by cluster_2237.
- S-adenosyl-L-methionine + sterigmatocystin => 7-O-methylsterigmatocystin + S-adenosyl-L-homocysteine in the cytoplasm. Demethylsterigmatocystin 6-O-methyltransferase (EC 2.1.1.110), encoded by cluster_10013 or cluster_4077.
- NADPH + oxygen + 7-O-methylsterigmatocystin => aflatoxin B1 + H2O + NADP(+) in the cytoplasm. O-Methylsterigmatocystin oxidoreductase (EC 1.14.1.-), encoded by cluster_2298 or cluster_4077 or cluster_7074 or cluster_9600 or cluster_9895.
- NADPH + oxygen + 7-O-methylsterigmatocystin => aflatoxin G1 + H2O + NADP(+) in the cytoplasm. O-Methylsterigmatocystin oxidoreductase (EC 1.14.1.-), encoded by cluster_2298 or cluster_4077 or cluster_7074 or cluster_9600 or cluster_9895.
- dihydrodemethylsterigmatocystin + S-adenosyl-L-methionine => dihydrosterigmatocystin + S-adenosyl-L-homocysteine in the cytoplasm. Demethylsterigmatocystin 6-O-methyltransferase (EC 2.1.1.109), encoded by cluster_2237.
- dihydrosterigmatocystin + S-adenosyl-L-methionine => dihydro-O-methylsterigmatocystin + S-adenosyl-L-homocysteine in the cytoplasm. Demethylsterigmatocystin 6-O-methyltransferase (EC 2.1.1.110), encoded by cluster_10013 or cluster_4077.
- dihydro-O-methylsterigmatocystin + NADPH + oxygen => aflatoxin B2 + H2O + NADP(+) in the cytoplasm. O-Methylsterigmatocystin oxidoreductase (EC 1.14.1.-), encoded by cluster_2298 or cluster_4077 or cluster_7074 or cluster_9600 or cluster_9895.
- dihydro-O-methylsterigmatocystin + NADPH + oxygen => aflatoxin G2 + H2O + NADP(+) in the cytoplasm. O-Methylsterigmatocystin oxidoreductase (EC 1.14.1.-), encoded by cluster_2298 or cluster_4077 or cluster_7074 or cluster_9600 or cluster_9895.
- versiconal => H2O + versicolorin B in the cytoplasm. Versicolorin B synthase, encoded by cluster_5214.
- NAD(+) + versicolorin B => NADH + versicolorin A in the cytoplasm. Sterigmatocystin biosynthesis P450 monooxygenase, encoded by cluster_8055.
- NADPH + versicolorin A => 6-demethylsterigmatocystin + H2O + NADP(+) in the cytoplasm. 1,3,6,8-tetrahydroxynaphthalene reductase (EC 1.1.-.-), encoded by cluster_2504 or cluster_833.
- NADPH + versicolorin B => dihydrodemethylsterigmatocystin + H2O + NADP(+) in the cytoplasm. 1,3,6,8-tetrahydroxynaphthalene reductase (EC 1.1.-.-), encoded by cluster_2504 or cluster_833.

Genes: cluster_257, cluster_345, cluster_488, cluster_10133, cluster_833, cluster_2504, cluster_5751, cluster_13407, cluster_4077, cluster_5214, cluster_8055, cluster_2237, cluster_10013, cluster_2298, cluster_7074, cluster_9600, cluster_9895